A KEGG organism pathway
Organism: Saccharomonospora viridis (Prokaryotes > Bacteria > Actinomycetota > Saccharomonospora)
The steps and any description are KEGG's general ones. This genome's genes are matched to them by orthology.

Reaction sequence 1 (genes listed for only part of it):
(1) L-Aspartate => 4-Phospho-L-aspartate. ATP + L-Aspartate <=> ADP + 4-Phospho-L-aspartate (R00480, EC 2.7.2.4). Catalysed by aspartate kinase: Svir_36380.
(2) 4-Phospho-L-aspartate => L-Aspartate 4-semialdehyde. L-Aspartate 4-semialdehyde + Orthophosphate + NADP+ <=> 4-Phospho-L-aspartate + NADPH + H+ (R02291, EC 1.2.1.11). Catalysed by aspartate-semialdehyde dehydrogenase: Svir_36370.
(3) L-Aspartate 4-semialdehyde <=> L-Homoserine. L-Homoserine + NAD+ <=> L-Aspartate 4-semialdehyde + NADH + H+ (R01773, EC 1.1.1.3). Catalysed by homoserine dehydrogenase: Svir_29960. Alternatively: L-Homoserine + NADP+ <=> L-Aspartate 4-semialdehyde + NADPH + H+ (R01775, EC 1.1.1.3). Catalysed by homoserine dehydrogenase: Svir_29960.
(4) L-Homoserine <=> O-Succinyl-L-homoserine. Succinyl-CoA + L-Homoserine <=> CoA + O-Succinyl-L-homoserine (R01777, EC 2.3.1.46). Catalysed by homoserine O-acetyltransferase/O-succinyltransferase: Svir_13740.
(5) O-Succinyl-L-homoserine => L-Cystathionine. O-Succinyl-L-homoserine + L-Cysteine <=> L-Cystathionine + Succinate (R03260, EC 2.5.1.48). Catalysed by cystathionine gamma-synthase: Svir_31860.
(6) From the product of step 3: L-Homoserine => O-Phospho-L-homoserine. ATP + L-Homoserine <=> ADP + O-Phospho-L-homoserine (R01771, EC 2.7.1.39). Catalysed by homoserine kinase: Svir_29940.
(7) O-Phospho-L-homoserine => L-Cystathionine. Reaction R13363. No gene is listed for this step.
(8) L-Cystathionine => L-Homocysteine. Reaction R01286. No gene is listed for this step.
(9) L-Homocysteine => L-Methionine. 5-Methyltetrahydrofolate + L-Homocysteine <=> Tetrahydrofolate + L-Methionine (R00946, EC 2.1.1.13). Catalysed by 5-methyltetrahydrofolate--homocysteine methyltransferase: Svir_27020.

Reaction sequence 2 (genes listed for only part of it):
(1) L-Methionine => S-Adenosyl-L-methionine. Orthophosphate + Diphosphate + S-Adenosyl-L-methionine <=> ATP + L-Methionine + H2O (R00177, EC 2.5.1.6). Catalysed by S-adenosylmethionine synthetase: Svir_15650, Svir_27040.
(2) S-Adenosyl-L-methionine => S-Adenosyl-L-homocysteine. Reaction R04858. No gene is listed for this step.
(3) S-Adenosyl-L-homocysteine => L-Homocysteine. S-Adenosyl-L-homocysteine + H2O <=> Adenosine + L-Homocysteine (R00192, EC 3.13.2.1). Catalysed by adenosylhomocysteinase: Svir_27010.
(4) L-Serine + L-Homocysteine => L-Cystathionine. L-Serine + L-Homocysteine <=> L-Cystathionine + H2O (R01290, EC 4.2.1.22). Catalysed by cystathionine beta-synthase: Svir_31890.

Further reactions:
* S-Adenosyl-L-methionine => S-Adenosylmethioninamine. S-Adenosyl-L-methionine + H+ <=> S-Adenosylmethioninamine + CO2 (R00178, EC 4.1.1.50). Catalysed by S-adenosylmethionine decarboxylase: Svir_24630.
* S-Adenosylmethioninamine => 5'-Methylthioadenosine. S-Adenosylmethioninamine + Putrescine <=> 5'-Methylthioadenosine + Spermidine (R01920, EC 2.5.1.16). Catalysed by spermidine synthase: Svir_24640, Svir_02190.
* 5'-Methylthioadenosine => S-Methyl-5-thio-D-ribose 1-phosphate. 5'-Methylthioadenosine + Orthophosphate <=> Adenine + S-Methyl-5-thio-D-ribose 1-phosphate (R01402, EC 2.4.2.28). Catalysed by purine-nucleoside/S-methyl-5'-thioadenosine phosphorylase / adenosine deaminase: Svir_27360.
* S-Methyl-5-thio-D-ribose 1-phosphate <=> S-Methyl-5-thio-D-ribulose 1-phosphate (R04420, EC 5.3.1.23). Catalysed by methylthioribose-1-phosphate isomerase: Svir_08600.
* O-Acetyl-L-serine + Hydrogen sulfide => L-Cysteine. O-Acetyl-L-serine + Hydrogen sulfide <=> L-Cysteine + Acetate (R00897, EC 2.5.1.47). Catalysed by cysteine synthase: Svir_03020.
* Methanethiol => L-Methionine. O-Acetyl-L-homoserine + Methanethiol <=> L-Methionine + Acetate (R00651, EC 2.5.1.49). Catalysed by O-acetylhomoserine (thiol)-lyase: Svir_13730.
* 5'-Methylthioadenosine => 5'-S-Methyl-5'-thioinosine. 5'-Methylthioadenosine + H2O <=> 5'-S-Methyl-5'-thioinosine + Ammonia (R09660, EC 3.5.4.31). Catalysed by 5-methylthioadenosine/S-adenosylhomocysteine deaminase: Svir_39210.
* L-Homocysteine => L-Methionine. S-Methyl-L-methionine + L-Homocysteine <=> 2 L-Methionine (R11063, EC 2.1.1.10). Catalysed by homocysteine S-methyltransferase: Svir_37350.
* S-Inosyl-L-homocysteine => S-Adenosyl-L-homocysteine. S-Adenosyl-L-homocysteine + H2O <=> S-Inosyl-L-homocysteine + Ammonia (R00193, EC 3.5.4.28). Catalysed by 5-methylthioadenosine/S-adenosylhomocysteine deaminase: Svir_39210.
* L-Homoserine => O-Acetyl-L-homoserine. Acetyl-CoA + L-Homoserine <=> CoA + O-Acetyl-L-homoserine (R01776, EC 2.3.1.31). Catalysed by homoserine O-acetyltransferase/O-succinyltransferase: Svir_13740.
* O-Acetyl-L-homoserine => L-Homocysteine. O-Acetyl-L-homoserine + Hydrogen sulfide <=> L-Homocysteine + Acetate (R01287, EC 2.5.1.49). Catalysed by O-acetylhomoserine (thiol)-lyase: Svir_13730.
* O-Acetyl-L-homoserine => L-Homocysteine. O-Acetyl-L-homoserine + Thiosulfate + Thioredoxin + H+ <=> L-Homocysteine + Sulfite + Thioredoxin disulfide + Acetate (R02026). Catalysed by cystathionine gamma-synthase: Svir_31860; O-acetylhomoserine (thiol)-lyase: Svir_13730.
* O-Acetyl-L-homoserine => L-Cystathionine. O-Acetyl-L-homoserine + L-Cysteine <=> L-Cystathionine + Acetate (R03217, EC 2.5.1.48). Catalysed by cystathionine gamma-synthase: Svir_31860.
* O-Succinyl-L-homoserine => 2-Oxobutanoate. O-Succinyl-L-homoserine + H2O <=> 2-Oxobutanoate + Succinate + Ammonia (R00999, EC 2.5.1.48). Catalysed by cystathionine gamma-synthase: Svir_31860.
* 2-Oxobutanoate <=> (S)-2-Aminobutanoate. (S)-2-Aminobutanoate + 2-Oxoglutarate <=> 2-Oxobutanoate + L-Glutamate (R10991, EC 2.6.1.42). Catalysed by branched-chain amino acid aminotransferase: Svir_10560.
* (S)-2-Aminobutanoate => gamma-L-Glutamyl-L-2-aminobutyrate. ATP + L-Glutamate + (S)-2-Aminobutanoate <=> ADP + Orthophosphate + gamma-L-Glutamyl-L-2-aminobutyrate (R10993, EC 6.3.2.2). Catalysed by glutamate---cysteine ligase: Svir_22470.
* O-Succinyl-L-homoserine => L-Homocysteine. O-Succinyl-L-homoserine + Hydrogen sulfide <=> L-Homocysteine + Succinate (R01288, EC 2.5.1.48). Catalysed by cystathionine gamma-synthase: Svir_31860.
* 3-Sulfino-L-alanine => 3-Sulfinylpyruvate. 3-Sulfino-L-alanine + 2-Oxoglutarate <=> 3-Sulfinylpyruvate + L-Glutamate (R02619, EC 2.6.1.1). Catalysed by aspartate aminotransferase: Svir_23570, Svir_03600.
* Mercaptopyruvate => Pyruvate. Mercaptopyruvate + Thioredoxin <=> Hydrogen sulfide + Pyruvate + Thioredoxin disulfide (R03105, EC 2.8.1.2). Catalysed by thiosulfate/3-mercaptopyruvate sulfurtransferase: Svir_27500, Svir_37710.
* L-Cysteine <=> Mercaptopyruvate. L-Cysteine + 2-Oxoglutarate <=> Mercaptopyruvate + Glutamate (R00896, EC 2.6.1.1). Catalysed by aspartate aminotransferase: Svir_23570, Svir_03600.
* L-Cysteate <=> 3-Sulfopyruvate. L-Cysteate + 2-Oxoglutarate <=> 3-Sulfopyruvate + L-Glutamate (R02433, EC 2.6.1.1). Catalysed by aspartate aminotransferase: Svir_23570, Svir_03600.
* L-Serine => Dehydroalanine. L-Serine <=> Dehydroalanine + H2O (R00590, EC 4.3.1.17). Catalysed by L-serine dehydratase: Svir_18870.
* O-Phospho-L-serine <=> 3-Phosphonooxypyruvate. O-Phospho-L-serine + 2-Oxoglutarate <=> 3-Phosphonooxypyruvate + L-Glutamate (R04173, EC 2.6.1.52). Catalysed by phosphoserine aminotransferase: Svir_33860.
* 3-Phosphonooxypyruvate <=> 3-Phospho-D-glycerate. 3-Phospho-D-glycerate + NAD+ <=> 3-Phosphonooxypyruvate + NADH + H+ (R01513, EC 1.1.1.95). Catalysed by D-3-phosphoglycerate dehydrogenase / 2-oxoglutarate reductase: Svir_08910, Svir_32100.
* O-Phospho-L-serine => L-Cysteine. O-Phospho-L-serine + Hydrogen sulfide <=> L-Cysteine + Orthophosphate (R07274, EC 2.5.1.47). Catalysed by cysteine synthase: Svir_03020.
* (2R)-3-Sulfolactate <=> 3-Sulfopyruvate. (2R)-3-Sulfolactate + NAD+ <=> 3-Sulfopyruvate + NADH + H+ (R07136, EC 1.1.1.37). Catalysed by malate dehydrogenase: Svir_19950.

Compounds on the reference map, across all species:
S-Adenosyl-L-methionine; S-Adenosyl-L-homocysteine; Pyruvate; L-Alanine; L-Aspartate; Glutathione; Sulfate; L-Serine; L-Methionine; Sulfite; L-Cysteine; 2-Oxobutanoate; L-Homocysteine; 5'-Methylthioadenosine; 3-Phospho-D-glycerate; L-Homoserine; Hydrogen sulfide; Methanethiol; L-Aspartate 4-semialdehyde; L-Cystine; L-Cysteate; 3-Sulfino-L-alanine; D-Cysteine; Mercaptopyruvate; O-Acetyl-L-serine; O-Phospho-L-serine; O-Acetyl-L-homoserine; O-Succinyl-L-homoserine; S-Adenosylmethioninamine; 4-Methylthio-2-oxobutanoic acid; 1-Aminocyclopropane-1-carboxylate; L-Homocystine; Thiocysteine; Dehydroalanine; L-Cystathionine; (S)-2-Aminobutanoate; L-Methionine S-oxide; 4-Phospho-L-aspartate; 5-Methylthio-D-ribose; N-Formylmethionine; 3-Phosphonooxypyruvate; S-Inosyl-L-homocysteine; S-Ribosyl-L-homocysteine; S-Methyl-5-thio-D-ribose 1-phosphate; S-Methyl-5-thio-D-ribulose 1-phosphate; Nicotianamine; Aminoacyl-L-methionine; S-Glutathionyl-L-cysteine; 3-Sulfinylpyruvate; 3-Sulfopyruvate; 3-Mercaptolactate; S-Sulfo-L-cysteine; Ethylene; 3-(Methylthio)propanoate; Sulfur dioxide; 1-Deoxy-D-xylulose 5-phosphate; HSO3-; (S)-3-Sulfolactate; (2R)-3-Sulfolactate; 1,2-Dihydroxy-5-(methylthio)pent-1-en-3-one; 2,3-Diketo-5-methylthiopentyl-1-phosphate; 2-Hydroxy-3-keto-5-methylthiopentenyl-1-phosphate; N-Acyl-L-homoserine lactone; 5'-S-Methyl-5'-thioinosine; gamma-L-Glutamyl-L-2-aminobutyrate; Ophthalmate; S-Methyl-1-thio-D-xylulose 5-phosphate

Name of this pathway: Cysteine and methionine metabolism - Saccharomonospora viridis
KEGG pathway svi00270
Class: Metabolism > Amino acid metabolism

Cysteine and methionine are sulfur-containing amino acids. Cysteine is synthesized from serine through different pathways in different organism groups. In bacteria and plants, cysteine is converted from serine (via acetylserine) by transfer of hydrogen sulfide. In animals, methionine-derived homocysteine is used as sulfur source and its condensation product with serine (cystathionine) is converted to cysteine. Cysteine is metabolized to pyruvate in multiple routes. Methionine is an essential amino acid, which animals cannot synthesize. In bacteria and plants, methionine is synthesized from aspartate. S-Adenosylmethionine (SAM), synthesized from methionine and ATP, is a methyl group donor in many important transfer reactions including DNA methylation for regulation of gene expression. SAM may also be used to regenerate methionine in the methionine salvage pathway.

Related pathways:
* Glycolysis / Gluconeogenesis; Alanine, aspartate and glutamate metabolism; Glycine, serine and threonine metabolism; Valine, leucine and isoleucine biosynthesis; Taurine and hypotaurine metabolism; Glutathione metabolism; Pyruvate metabolism; Propanoate metabolism; Pantothenate and CoA biosynthesis; Terpenoid backbone biosynthesis; Sulfur metabolism
